Pathway: D-Amino acid metabolism - Actinomadura parvosata subsp. kistnae
KEGG pathway noa00470
Organism: Actinomadura parvosata subsp. kistnae (Prokaryotes > Bacteria > Actinomycetota > Nonomuraea)
The steps and any description are KEGG's general ones. This genome's genes are matched to them by orthology.
Class: Metabolism > Metabolism of other amino acids

Reactions
cis-4-Hydroxy-D-proline => 1-Pyrroline-4-hydroxy-2-carboxylate. cis-4-Hydroxy-D-proline + Acceptor <=> 1-Pyrroline-4-hydroxy-2-carboxylate + Reduced acceptor (R11428, EC 1.5.99.-). Catalysed by D-hydroxyproline dehydrogenase subunit beta: BKM31_05555; D-hydroxyproline dehydrogenase subunit alpha: BKM31_05565.
1-Pyrroline-4-hydroxy-2-carboxylate => 2,5-Dioxopentanoate. 1-Pyrroline-4-hydroxy-2-carboxylate + H2O <=> 2,5-Dioxopentanoate + Ammonia (R02280, EC 3.5.4.22). Catalysed by 1-pyrroline-4-hydroxy-2-carboxylate deaminase: BKM31_05570, BKM31_06620.
D-Arginine => D-Ornithine. D-Arginine + H2O <=> D-Ornithine + Urea (R02458, EC 3.5.3.10). Catalysed by guanidinobutyrase / D-arginase: BKM31_35315.
L-Alanine <=> D-Alanine (R00401, EC 5.1.1.1). Catalysed by alanine racemase: BKM31_40370.
D-Alanine => D-Alanyl-D-alanine. ATP + 2 D-Alanine <=> ADP + Orthophosphate + D-Alanyl-D-alanine (R01150, EC 6.3.2.4). Catalysed by D-alanine-D-alanine ligase: BKM31_46060, BKM31_53705, BKM31_55765.
L-Aspartate <=> D-Aspartate (R00491, EC 5.1.1.13). Catalysed by aspartate racemase: BKM31_41240, BKM31_55775.
D-Glutamine => D-Glutamate. D-Glutamine + H2O <=> D-Glutamate + Ammonia (R01579, EC 3.5.1.2). Catalysed by phosphoribosylformylglycinamidine synthase subunit PurQ / glutaminase: BKM31_48680.
D-Glutamate => UDP-N-acetylmuramoyl-L-alanyl-D-glutamate. ATP + UDP-N-acetylmuramoyl-L-alanine + D-Glutamate <=> ADP + Orthophosphate + UDP-N-acetylmuramoyl-L-alanyl-D-glutamate (R02783, EC 6.3.2.9). Catalysed by UDP-N-acetylmuramoylalanine--D-glutamate ligase: murD (BKM31_28165).
L-Glutamate <=> D-Glutamate (R00260, EC 5.1.1.3). Catalysed by glutamate racemase: BKM31_36110.
D-Phenylalanine => Phenylpyruvate. D-Phenylalanine + H2O + Quinone <=> Phenylpyruvate + Ammonia + Hydroquinone (R01374, EC 1.4.5.1). Catalysed by D-amino-acid dehydrogenase: BKM31_55575.
L-Proline <=> D-Proline (R01255, EC 5.1.1.4). Catalysed by proline racemase: BKM31_05575, BKM31_05580.
LL-2,6-Diaminoheptanedioate <=> meso-2,6-Diaminoheptanedioate (R02735, EC 5.1.1.7). Catalysed by diaminopimelate epimerase: BKM31_13705, BKM31_33605.
meso-2,6-Diaminoheptanedioate => L-Lysine. meso-2,6-Diaminoheptanedioate <=> L-Lysine + CO2 (R00451, EC 4.1.1.20). Catalysed by diaminopimelate decarboxylase: BKM31_25735, BKM31_36610, BKM31_52170.

Compounds on the reference map, across all species
Pyruvate; L-Glutamate; 2-Oxoglutarate; Oxaloacetate; Glycine; L-Alanine; L-Lysine; L-Aspartate; L-Arginine; L-Glutamine; L-Serine; L-Methionine; L-Ornithine; L-Phenylalanine; Acetaldehyde; L-Cysteine; D-Alanine; Putrescine; L-Histidine; L-Proline; Phenylpyruvate; L-Threonine; D-Glutamate; D-Aspartate; 5-Aminopentanoate; 2,5-Dioxopentanoate; D-Ornithine; N-Acetyl-L-glutamate; LL-2,6-Diaminoheptanedioate; meso-2,6-Diaminoheptanedioate; UDP-N-acetylmuramoyl-L-alanyl-D-glutamate; D-Lysine; D-Serine; D-Proline; D-Arginine; D-Cysteine; D-Glutamine; D-Threonine; D-Methionine; D-Alanyl-D-alanine; 5-Amino-2-oxopentanoic acid; Hydroxyproline; 4-Methylthio-2-oxobutanoic acid; Bacitracin; Cadaverine; D-Lombricine; 5-Oxo-D-proline; D-Phenylalanine; N-Phospho-D-lombricine; 6-Amino-2-oxohexanoate; 2-Amino-4-oxopentanoic acid; cis-4-Hydroxy-D-proline; 1-Pyrroline-2-carboxylate; 5-Guanidino-2-oxopentanoate; 5-D-Glutamyl-D-glutamyl-peptide; (2R,4S)-2,4-Diaminopentanoate; O-D-Alanyl-poly(ribitol phosphate); 1-Pyrroline-4-hydroxy-2-carboxylate; D-Alanyl-alanyl-poly(glycerolphosphate); (2R,5S)-2,5-Diaminohexanoate; N-Acetyl-D-phenylalanine; 2-Amino-5-oxohexanoate; Linatine; 2-Oxo-4-hydroxy-5-aminovalerate; Pyrrole-2-carboxylate; D-Histidine; Staphylopine; (2S)-2-Amino-4-{[(1R)-1-carboxy-2-(1H-imidazol-4-yl)ethyl]amino}butanoate; N-Acetyl-D-glutamate

Related pathways
Glycolysis / Gluconeogenesis; Citrate cycle (TCA cycle); Alanine, aspartate and glutamate metabolism; Glycine, serine and threonine metabolism; Cysteine and methionine metabolism; Lysine biosynthesis; Lysine degradation; Arginine and proline metabolism; Histidine metabolism; Phenylalanine metabolism; Peptidoglycan biosynthesis; Pyruvate metabolism
